EMBL GEMs Legionella tunisiensis LegM: Reactions with no subsystem
Organism: Legionella tunisiensis LegM
8 reactions and 4 genes.

- NAD+ + 1-Propanol ⇌ H+ + NADH + Propanal in the cytosol. Alcohol dehydrogenase (propanol) (EC 1.1.1.202), encoded by WP_019216395.1.
- (S)-3-Hydroxydodecanoyl-CoA ⇌ H2O + Trans Dodec 2 enoyl CoA in the cytosol. 3 hydroxyacyl CoA dehydratase  3 hydroxydodecanoyl CoA, no gene assigned.
- Glutaredoxin (oxidized) + 2 Reduced glutathione → Glutaredoxin (reduced) + Oxidized glutathione in the cytosol. Glutaredoxin reductase (EC 1.8.4.2), encoded by WP_019215593.1 or WP_019216308.1.
- Acetoacetyl-CoA + Acetyl-CoA + H2O → CoA + H+ + Hydroxymethylglutaryl CoA in the cytosol. Hydroxymethylglutaryl CoA synthase (ir) (EC 2.3.3.10), no gene assigned.
- 2 H+ + 2 NADPH + Hydroxymethylglutaryl CoA → CoA + 2 NADP+ + R Mevalonate in the cytosol. Hydroxymethylglutaryl CoA reductase (ir) (EC 1.1.1.34), encoded by WP_019217986.1.
- 5-Formamido-1-(5-phospho-D-ribosyl)imidazole-4-carboxamide → H2O + IMP in the cytosol. IMP cyclohydrolase (EC 3.5.4.10), no gene assigned.
- Nicotinate D-ribonucleotide + Diphosphate ⇌ H+ + Nicotinate + 5-Phospho-alpha-D-ribose 1-diphosphate in the cytosol. Nicotinate phosphoribosyltransferase, no gene assigned.
- 0.000215957 10-Formyltetrahydrofolate + 0.497466 L-Alanine + 0.000215957 S-Adenosyl-L-methionine + 0.286451 L-Arginine + 0.233442 L-Asparagine + 0.233442 L-Aspartate + 52.4155 ATP + 0.00504062 Calcium + 0.00504062 Chloride + 0.000557809 CoA + 9.68419e-05 Co2+ + 0.129292 CTP + 0.000686609 Cu2+ + 0.0886878 L-Cysteine + 0.0253397 DATP + 0.0261638 DCTP + 0.0261638 DGTP + 0.0253397 DTTP + 0.000215957 FAD + 0.00650293 Fe2+ + 0.00756142 Fe3+ + 0.254849 L-Glutamine + 0.254849 L-Glutamate + 0.59329 Glycine + 0.208303 GTP + 47.0666 H2O + 0.0917461 L-Histidine + 0.281354 L-Isoleucine + 0.189029 Potassium + 0.436303 L-Leucine + 0.332324 L-Lysine + 0.148832 L-Methionine + 0.00840103 Magnesium + 0.000215957 5,10-Methylenetetrahydrofolate + 0.000669178 Mn2+ + 9.68419e-05 Menaquinol 8 + 0.00177318 NAD+ + 0.000432883 NADP+ + 0.179414 L-Phenylalanine + 0.214074 L-Proline + 0.000215957 Pyridoxal 5'-phosphate + 0.000215957 Riboflavin + 0.208977 L-Serine + 0.004201 Sulfate + 0.000215957 5,6,7,8-Tetrahydrofolate + 0.000215957 Thiamine diphosphate + 0.245675 L-Threonine + 0.0550478 L-Tryptophan + 0.133541 L-Tyrosine + 0.0968419 Undecaprenyl-diphospho-N-acetylmuramoyl-(N-acetylglucosamine)-L-ala-D-glu-meso-2,6-diaminopimeloyl-D-ala-D-ala + 0.139553 UTP + 0.409798 L-Valine + 0.000330231 Zinc → 52.2462 ADP + 52.2462 H+ + 52.242 Phosphate + 0.749462 Diphosphate in the cytosol. Biomass reaction, no gene assigned.